# Amoebiasis - Vulpes lagopus (Arctic fox)
KEGG pathway vlg05146
Organism: Vulpes lagopus (Arctic fox) (Eukaryotes > Animals > Mammals > Carnivora)
Derived from the reference map by orthology, which does not show that the pathway is active here.
Class: Human Diseases > Infectious disease: parasitic

[Interactions and regulation (reference wiring, genes placed by orthology)]
* HSPB1 indirectly inhibits NFKB1/RELA.
* GNAQ group (GNAQ, GNA11, GNA15, 121478324 [GNA14]) indirectly activates PLCB3 group (PLCB3, PLCB2, PLCB1, PLCB4).
* PLCB3 group activates PRKCA/PRKCB/PRKCG via Diacylglycerol.
* GNAL/121477898 [GNAS]/121477899 [GNAS] indirectly activates ADCY1/121492610 [ADCY1].
* IL1B activates IL1R1/IL1R2.
* IL1R1/IL1R2 indirectly activates NFKB1/RELA.
* The complex of CD14 + TLR2/TLR4 indirectly activates NFKB1/RELA.
* ITGB2/ITGAM activates PIK3R2 group (PIK3R2, PIK3R1, PIK3CA, PIK3CB, PIK3CD, 121481416 [PIK3R1_2_3]).
* PIK3R2 group indirectly activates Hydrogen peroxide.
* PRDX1/121475863 [PRDX1]/121500763 [PRDX1] inhibits Hydrogen peroxide.
* SERPINB10 group (SERPINB10, SERPINB13, SERPINB3, SERPINB9, SERPINB6) inhibits CTSG.

[Genes]
* PIK3CA (121477352): phosphatidylinositol 4,5-bisphosphate 3-kinase catalytic subunit alpha isoform [K00922; EC 2.7.1.153]
* PIK3CB (121478805): phosphatidylinositol 4,5-bisphosphate 3-kinase catalytic subunit beta isoform [K00922; EC 2.7.1.153]
* PIK3CD (121499678): phosphatidylinositol 4,5-bisphosphate 3-kinase catalytic subunit delta isoform isoform X1 [K00922; EC 2.7.1.153]
* CTSG (121493561): cathepsin G [K01319; EC 3.4.21.20]
* ARG1 (121491531): arginase-1 [K01476; EC 3.5.3.1]
* ARG2 (121492929): arginase-2, mitochondrial [K01476; EC 3.5.3.1]
* CASP3 (121489913): caspase-3 isoform X1 [K02187; EC 3.4.22.56]
* NFKB1 (121492781): nuclear factor NF-kappa-B p105 subunit isoform X1 [K02580]
* 121481416: phosphoinositide-3-kinase regulatory subunit alpha/beta/delta [K02649]
* PIK3R2 (121494738): phosphatidylinositol 3-kinase regulatory subunit beta [K02649]
* PIK3R1 (121496480): phosphatidylinositol 3-kinase regulatory subunit alpha isoform X1 [K02649]
* PRKCA (121473288): protein kinase C alpha type isoform X1 [K02677; EC 2.7.11.13]
* TNF (121500453): tumor necrosis factor [K03156]
* C8A (121499959): complement component 8 subunit alpha [K03997]
* C8B (121500472): complement component 8 subunit beta [K03998]
* C8G (121473808): complement component 8 subunit gamma [K03999]
* C9 (121487960): complement component 9 [K04000]
* PRKACB (121486651): cAMP-dependent protein kinase catalytic subunit beta isoform X1 [K04345; EC 2.7.11.11]
* PRKACA (121495416): cAMP-dependent protein kinase catalytic subunit alpha [K04345; EC 2.7.11.11]
* IL1R1 (121490366): interleukin-1 receptor type 1 isoform X1 [K04386]
* IL1R2 (121490471): interleukin-1 receptor type 2 [K04387]
* CD14 (121498241): monocyte differentiation antigen CD14 [K04391]
* HSPB1 (121488201): heat shock protein beta-1 [K04455]
* IL1B (121490494): interleukin-1 beta [K04519]
* 121477898: guanine nucleotide-binding protein G(s) subunit alpha isoform X1 [K04632]
* 121477899: neuroendocrine secretory protein 55 [K04632]
* GNAL (121489223): guanine nucleotide-binding protein G(olf) subunit alpha [K04633]
* GNAQ (121484745): guanine nucleotide-binding protein G(q) subunit alpha [K04634]
* GNA11 (121495327): guanine nucleotide-binding protein subunit alpha-11 [K04635]
* 121478324: guanine nucleotide-binding protein subunit alpha-14 [K04636]
* GNA15 (121494307): guanine nucleotide-binding protein subunit alpha-15 [K04637]
* IFNG (121491993): interferon gamma [K04687]
* RELA (121471268): transcription factor p65 isoform X1 [K04735]
* IL6 (121474963): interleukin-6 [K05405]
* IL12A (121477529): interleukin-12 subunit alpha [K05406]
* IL12B (121486324): interleukin-12 subunit beta [K05425]
* CSF2 (121494340): granulocyte-macrophage colony-stimulating factor [K05427]
* IL10 (121495475): interleukin-10 [K05443]
* 121473468: permeability factor 2-like [K05505]
* LAMC1 (121491180): laminin subunit gamma-1 [K05635]
* LAMB1 (121501345): laminin subunit beta-1 isoform X1 [K05636]
* LAMA2 (121480664): laminin subunit alpha-2 isoform X1 [K05637]
* LAMA1 (121495728): laminin subunit alpha-1 [K05637]
* ACTN4 (121479520): alpha-actinin-4 isoform X1 [K05699]
* ACTN1 (121493097): alpha-actinin-1 isoform X1 [K05699]
* VCL (121487221): vinculin isoform X1 [K05700]
* FN1 (121480523): fibronectin isoform X1 [K05717]
* PTK2 (121498821): focal adhesion kinase 1 isoform X1 [K05725; EC 2.7.10.2]
* PLCB3 (121472045): 1-phosphatidylinositol 4,5-bisphosphate phosphodiesterase beta-3 [K05858; EC 3.1.4.11]
* PLCB2 (121476506): 1-phosphatidylinositol 4,5-bisphosphate phosphodiesterase beta-2 isoform X1 [K05858; EC 3.1.4.11]
* PLCB1 (121477755): 1-phosphatidylinositol 4,5-bisphosphate phosphodiesterase beta-1 isoform X1 [K05858; EC 3.1.4.11]
* PLCB4 (121478236): 1-phosphatidylinositol 4,5-bisphosphate phosphodiesterase beta-4 isoform X1 [K05858; EC 3.1.4.11]
* COL1A1 (121473623): collagen alpha-1(I) chain [K06236]
* COL1A2 (121474775): collagen alpha-2(I) chain [K06236]
* COL4A2 (121477151): collagen alpha-2(IV) chain [K06237]
* COL4A1 (121477152): collagen alpha-1(IV) chain [K06237]
* COL4A5 (121482864): collagen alpha-5(IV) chain isoform X1 [K06237]
* COL4A6 (121483471): collagen alpha-6(IV) chain [K06237]
* COL4A4 (121497358): collagen alpha-4(IV) chain isoform X1 [K06237]
* COL4A3 (121497360): collagen alpha-3(IV) chain [K06237]
* LAMA5 (121477984): LOW QUALITY PROTEIN: laminin subunit alpha-5 [K06240]
* LAMA3 (121498940): laminin subunit alpha-3 isoform X1 [K06240]
* LAMA4 (121496067): laminin subunit alpha-4 isoform X1 [K06241]
* LAMB2 (121494844): laminin subunit beta-2 isoform X1 [K06243]
* LAMB3 (121492556): laminin subunit beta-3 [K06244]
* LAMB4 (121471443): laminin subunit beta-4 [K06245]
* LAMC2 (121471993): laminin subunit gamma-2 isoform X1 [K06246]
* LAMC3 (121473681): laminin subunit gamma-3 isoform X1 [K06247]
* 121471445: T-cell surface glycoprotein CD1a-like [K06448]
* 121471473: T-cell surface glycoprotein CD1e, membrane-associated-like [K06448]
* 121471509: T-cell surface glycoprotein CD1a-like [K06448]
* 121471731: T-cell surface glycoprotein CD1b-like [K06448]
* 121471765: T-cell surface glycoprotein CD1c-like [K06448]
* 121471791: T-cell surface glycoprotein CD1a-like isoform X1 [K06448]
* 121471837: T-cell surface glycoprotein CD1a-like [K06448]
* CD1D (121472345): antigen-presenting glycoprotein CD1d [K06448]
* 121501315: T-cell surface glycoprotein CD1a-like isoform X1 [K06448]
* 121501316: T-cell surface glycoprotein CD1a-like isoform X1 [K06448]
* ITGAM (121488350): integrin alpha-M [K06461]
* ITGB2 (121479390): integrin beta-2 isoform X1 [K06464]
* RAB5A (121478865): ras-related protein Rab-5A [K07887]
* RAB5B (121491264): Ras-related protein Rab-5B [K07888]
* RAB5C (121473647): Ras-related protein Rab-5C [K07889]
* RAB7A (121494780): Ras-related protein Rab-7A [K07897; EC 3.6.5.2]
* RAB7B (121471800): Ras-related protein Rab-7B [K07898]
* ADCY1 (121490100): adenylate cyclase type 1 [K08041; EC 4.6.1.1]
* 121492610: LOW QUALITY PROTEIN: adenylate cyclase type 1-like [K08041; EC 4.6.1.1]
* CXCL8 (121473554): interleukin-8 [K10030]
* TLR2 (121480909): toll-like receptor 2 isoform X1 [K10159]
* TLR4 (121496246): toll-like receptor 4 isoform X1 [K10160]
* MUC2 (121471648): mucin-2 [K10955]
* NOS2 (121472657): nitric oxide synthase, inducible isoform X1 [K13241; EC 1.14.13.39]
* 121475863: peroxiredoxin-1-like [K13279; EC 1.11.1.24]
* PRDX1 (121481538): peroxiredoxin-1 [K13279; EC 1.11.1.24]
* 121500763: peroxiredoxin-1-like [K13279; EC 1.11.1.24]
* TGFB1 (121485274): transforming growth factor beta-1 proprotein isoform X1 [K13375]
* TGFB2 (121471376): transforming growth factor beta-2 proprotein isoform X1 [K13376]
* TGFB3 (121493196): transforming growth factor beta-3 proprotein [K13377]
* SERPINB10 (121481998): serpin B [K13963]
* SERPINB13 (121482024): serpin B [K13963]
* SERPINB3 (121482052): serpin B [K13963]
* SERPINB9 (121500009): serpin B [K13963]
* SERPINB6 (121500812): serpin B [K13963]
* PRKCB (121487652): protein kinase C beta type isoform X1 [K19662; EC 2.7.11.13]
* PRKCG (121480810): protein kinase C gamma type [K19663; EC 2.7.11.13]
* COL3A1 (121471225): collagen alpha-1(III) chain [K19720]
